Purine catabolism in Blautia wexlerae ERR2230049
Subsystem of AGORA2 Blautia wexlerae ERR2230049, a genome-scale metabolic model of Blautia wexlerae ERR2230049, version 2.01. It holds 10 reactions and 12 genes.

1. 5aizc decarboxylase (5AIZCDC), EC 4.1.1.21
   5-amino-1-(5-phospho-D-ribosyl)imidazole-4-carboxylate + H+ -> 5-amino-1-(5-phospho-D-ribosyl)imidazole + CO2  (cytosol)
   Genes: (ERR2230049.contigs.RAST.CDS.1518 and unknown gene) or ERR2230049.contigs.RAST.CDS.1518

2. 5-Nucleotidase (IMP) (NTD11), EC 3.1.3.5, 3.1.3.99
   H2O + IMP -> Inosine + phosphate  (cytosol)
   Genes: ERR2230049.contigs.RAST.CDS.843

3. Purine-Nucleoside Phosphorylase (Inosine) (PUNP5), EC 2.4.2.1, 2.4.2.15
   Inosine + phosphate <-> Hypoxanthine + alpha-D-Ribose 1-phosphate  (cytosol)
   Genes: ERR2230049.contigs.RAST.CDS.1111

4. Purine-Nucleoside Phosphorylase (Deoxyinosine) (PUNP6), EC 2.4.2.1, 2.4.2.4
   Deoxyinosine + phosphate <-> 2-Deoxy-D-ribose 1-phosphate + Hypoxanthine  (cytosol)
   Genes: ERR2230049.contigs.RAST.CDS.1111

5. Purine-Nucleoside Phosphorylase (Deoxyadenosine) (PUNP2), EC 2.4.2.1
   2-deoxyadenosine + phosphate <-> 2-Deoxy-D-ribose 1-phosphate + Adenine  (cytosol)
   Genes: ERR2230049.contigs.RAST.CDS.1111

6. Purine-Nucleoside Phosphorylase (Deoxyguanosine) (PUNP4), EC 2.4.2.1, 2.4.2.4
   Deoxyguanosine + phosphate <-> 2-Deoxy-D-ribose 1-phosphate + Guanine  (cytosol)
   Genes: ERR2230049.contigs.RAST.CDS.1111

7. Guanine Deaminase (GUAD), EC 3.5.4.3
   Guanine + H2O + H+ -> Ammonium + Xanthine  (cytosol)
   Genes: ERR2230049.contigs.RAST.CDS.1106

8. xanthine phosphoribosyltransferase (XPPT), EC 2.4.2.22, 2.4.2.8
   5-Phospho-alpha-D-ribose 1-diphosphate + Xanthine -> Diphosphate + Xanthosine 5-phosphate  (cytosol)
   Genes: ERR2230049.contigs.RAST.CDS.231 or ERR2230049.contigs.RAST.CDS.424

9. Xanthine:NAD+ Oxidoreductase (r0502), EC 1.17.1.4
   H2O + NAD+ + Xanthine -> H+ + NADH + Urate  (cytosol)
   Genes: (ERR2230049.contigs.RAST.CDS.2474 or ERR2230049.contigs.RAST.CDS.935 or ERR2230049.contigs.RAST.CDS.933) and (ERR2230049.contigs.RAST.CDS.936 or ERR2230049.contigs.RAST.CDS.886) and ERR2230049.contigs.RAST.CDS.937

10. Purine-Nucleoside Phosphorylase (Guanosine) (PUNP3), EC 2.4.2.1, 2.4.2.15
   Guanosine + phosphate <-> Guanine + alpha-D-Ribose 1-phosphate  (cytosol)
   Genes: ERR2230049.contigs.RAST.CDS.1111